EMBL GEMs Chryseobacterium arachidis DSM 27619: Carbohydrates and related molecules
Organism: Chryseobacterium arachidis DSM 27619
4 reactions and 2 genes.
The model file names no subsystems; reactions are grouped by the subsystem or pathway that their identifiers have in BiGG, VMH, KEGG or MetaCyc, so a group may be only a fragment of its pathway.

- L-Arabinose + H+ + NADPH ⇌ NADP+ + L Arabinitol in the cytosol. Arabinose reductase (EC 1.1.1.2, 1.1.1.21), encoded by WP_072952657.1.
- H2O + Formamide → Formate + Ammonium in the cytosol. FORAMD (EC 3.5.1.49), no gene assigned.
- 3 H2O + Alpha L Arabinan → 3 L-Arabinose in the extracellular space. Alpha N arabinofuranosidase, encoded by WP_072961005.1.
- 2-Methylcitrate ⇌ Methylisocitrate in the cytosol. Methyl cis aconitase, no gene assigned.

Genes: WP_072952657.1, WP_072961005.1